EMBL GEMs Leifsonia xyli 356 LXYL: Nucleotide Salvage Pathway
Organism: Leifsonia xyli 356 LXYL
72 reactions and 37 genes.
The model file names no subsystems; reactions are grouped by the subsystem or pathway that their identifiers have in BiGG, VMH, KEGG or MetaCyc, so a group may be only a fragment of its pathway.

1. Adenosine deaminase (ADA), EC 3.5.4.4
   Adenosine + H+ + H2O => Inosine + Ammonium  (cytosol)
   Genes: WP_048679602.1

2. Purine-nucleoside phosphorylase (Inosine) (PUNP5), EC 2.4.2.15
   Inosine + Phosphate <=> Hypoxanthine + Alpha-D-Ribose 1-phosphate  (cytosol)
   Genes: WP_048680009.1

3. Hypoxanthine dehydrogenase (HXAND), EC 1.17.1.4
   H2O + Hypoxanthine + NAD+ => H+ + NADH + Xanthine  (cytosol)
   Genes: WP_048681547.1 and WP_082156794.1

4. Purine-nucleoside phosphorylase (Xanthosine) (PUNP7), EC 2.4.2.1
   Phosphate + Xanthosine <=> Alpha-D-Ribose 1-phosphate + Xanthine  (cytosol)
   Genes: WP_048680009.1

5. Purine-nucleoside phosphorylase (Adenosine) (PUNP1), EC 2.4.2.1
   Adenosine + Phosphate <=> Adenine + Alpha-D-Ribose 1-phosphate  (cytosol)
   Genes: WP_048680009.1

6. Adenine phosphoribosyltransferase (ADPT), EC 2.4.2.8
   Adenine + 5-Phospho-alpha-D-ribose 1-diphosphate => AMP + Diphosphate  (cytosol)
   Genes: WP_048679063.1

7. Purine-nucleoside phosphorylase (Deoxyadenosine) (PUNP2), EC 2.4.2.1
   Deoxyadenosine + Phosphate <=> 2-Deoxy-D-ribose 1-phosphate + Adenine  (cytosol)
   Genes: WP_048680009.1

8. Deoxyuridine phosphorylase (DURIPP), EC 2.4.2.4
   Deoxyuridine + Phosphate <=> 2-Deoxy-D-ribose 1-phosphate + Uracil  (cytosol)

9. Purine-nucleoside phosphorylase (Deoxyguanosine) (PUNP4), EC 2.4.2.4
   Deoxyguanosine + Phosphate <=> 2-Deoxy-D-ribose 1-phosphate + Guanine  (cytosol)
   Genes: WP_048680009.1

10. Purine-nucleoside phosphorylase (Deoxyinosine) (PUNP6), EC 2.4.2.4
   Deoxyinosine + Phosphate <=> 2-Deoxy-D-ribose 1-phosphate + Hypoxanthine  (cytosol)
   Genes: WP_048680009.1

11. Thymidine phosphorylase (TMDPP), EC 2.4.2.4
   Phosphate + Thymidine <=> 2-Deoxy-D-ribose 1-phosphate + Thymine  (cytosol)
   Genes: WP_048679607.1

12. Hypoxanthine phosphoribosyltransferase (Hypoxanthine) (HXPRT), EC 2.4.2.8
   Hypoxanthine + 5-Phospho-alpha-D-ribose 1-diphosphate => IMP + Diphosphate  (cytosol)
   Genes: WP_048681850.1

13. Guanine deaminase (GUAD), EC 3.5.4.3
   Guanine + H+ + H2O => Ammonium + Xanthine  (cytosol)
   Genes: WP_082156806.1

14. Xanthine dehydrogenase (XAND), EC 1.17.1.4
   H2O + NAD+ + Xanthine => H+ + NADH + Urate  (cytosol)
   Genes: WP_048681547.1 and WP_082156794.1

15. Guanine phosphoribosyltransferase (GUAPRT), EC 2.4.2.8
   Guanine + 5-Phospho-alpha-D-ribose 1-diphosphate => GMP + Diphosphate  (cytosol)
   Genes: WP_048679063.1

16. Guanylate kinase (GMP:ATP) (GK1), EC 2.7.4.8
   ATP + GMP <=> ADP + GDP  (cytosol)
   Genes: WP_048678381.1

17. Purine-nucleoside phosphorylase (Guanosine) (PUNP3), EC 2.4.2.15
   Guanosine + Phosphate <=> Guanine + Alpha-D-Ribose 1-phosphate  (cytosol)
   Genes: WP_048680009.1

18. Uracil phosphoribosyltransferase (UPPRT), EC 2.4.2.9
   5-Phospho-alpha-D-ribose 1-diphosphate + Uracil => Diphosphate + UMP  (cytosol)
   Genes: WP_048678391.1 or WP_048684138.1

19. UMP kinase (UMPK), EC 2.7.4.4
   ATP + UMP <=> ADP + UDP  (cytosol)
   Genes: WP_048679239.1

20. Adenylate kinase (ADK1), EC 2.7.4.3
   AMP + ATP <=> 2 ADP  (cytosol)
   Genes: WP_048682708.1

21. Adentylate kinase (GTP) (ADK3), EC 2.7.4.4
   AMP + GTP <=> ADP + GDP  (cytosol)
   Genes: WP_048682708.1

22. Ap4A synthetase (AP4AS), EC 2.7.7
   2 ATP + H+ => P1,P4-Bis(5'-adenosyl) tetraphosphate + Diphosphate  (cytosol)
   Genes: WP_065424300.1 or WP_082156838.1

23. Ap4A hydrolase (AP4AH), EC 3.6.1.41
   P1,P4-Bis(5'-adenosyl) tetraphosphate + H2O => 2 ADP + 2 H+  (cytosol)

24. ATP amine hydrolysis (spontaneous) (ATPHs), EC 3.5.4.18
   ATP + H+ + H2O => ITP + Ammonium  (cytosol)
   Genes: none (spontaneous)

25. Adentylate kinase (ITP) (ADK4)
   AMP + ITP <=> ADP + IDP  (cytosol)
   Genes: WP_048682708.1

26. Nucleoside-triphosphatase (ITP) (NTP10), EC 3.6.1.5
   H2O + ITP => H+ + IDP + Phosphate  (cytosol)
   Genes: WP_048680270.1

27. Nucleoside triphosphate pyrophosphorylase (itp) (NTPP9), EC 3.6.1.8
   H2O + ITP => H+ + IMP + Diphosphate  (cytosol)
   Genes: WP_048680152.1

28. Cytosine deaminase (CSND), EC 3.5.4.1
   Cytosine + H+ + H2O => Ammonium + Uracil  (cytosol)
   Genes: WP_048683945.1

29. Deoxyadenosine deaminase (DADA), EC 3.5.4.4
   Deoxyadenosine + H+ + H2O => Deoxyinosine + Ammonium  (cytosol)

30. Deoxyuridine kinase (ATP:Deoxyuridine) (DURIK1), EC 2.7.1.21
   ATP + Deoxyuridine => ADP + DUMP + H+  (cytosol)
   Genes: WP_048679689.1

31. Thymidylate synthase (TMDS), EC 2.1.1.45
   DUMP + 5,10-Methylenetetrahydrofolate => 7,8-Dihydrofolate + DTMP  (cytosol)
   Genes: WP_048683013.1

32. DTMP kinase (DTMPK), EC 2.7.4.9
   ATP + DTMP <=> ADP + DTDP  (cytosol)
   Genes: WP_048681315.1

33. Nucleoside-diphosphate kinase (ATP:dTDP) (NDPK4), EC 2.7.4.6
   ATP + DTDP <=> ADP + DTTP  (cytosol)
   Genes: WP_048678189.1

34. Nucleoside triphosphate pyrophosphorylase (dttp) (NTPP7), EC 3.6.1.19
   DTTP + H2O => DTMP + H+ + Diphosphate  (cytosol)
   Genes: WP_082156699.1

35. Uridylate kinase (dUMP) (URIDK2r), EC 2.7.4.9
   ATP + DUMP <=> ADP + DUDP  (cytosol)
   Genes: WP_048681315.1

36. Nucleoside-diphosphate kinase (ATP:dUDP) (NDPK6), EC 2.7.4.6
   ATP + DUDP <=> ADP + DUTP  (cytosol)
   Genes: WP_048678189.1

37. DUTP diphosphatase (DUTPDP), EC 3.6.1.23
   DUTP + H2O => DUMP + H+ + Diphosphate  (cytosol)
   Genes: WP_048678522.1 or WP_048679848.1 or WP_082156699.1

38. GTP diphosphohydrolase (GTPH1), EC 3.6.1.5
   GTP + 2 H2O => GMP + 2 H+ + 2 Phosphate  (cytosol)
   Genes: WP_048678676.1

39. GTP amine hydrolysis (spontaneous) (GTPHs)
   GTP + H+ + H2O => Ammonium + XTP  (cytosol)
   Genes: none (spontaneous)

40. Nucleoside triphosphate pyrophosphorylase (xtp) (NTPP11), EC 3.6.1.66
   H2O + XTP => H+ + Diphosphate + Xanthosine 5'-phosphate  (cytosol)
   Genes: WP_048680152.1

41. Nucleoside-diphosphate kinase (ATP:GDP) (NDPK1), EC 2.7.4.6
   ATP + GDP <=> ADP + GTP  (cytosol)
   Genes: WP_048678189.1

42. Nucleoside-diphosphate kinase (ATP:UDP) (NDPK2), EC 2.7.4.6
   ATP + UDP <=> ADP + UTP  (cytosol)
   Genes: WP_048678189.1

43. Nucleoside triphosphate pyrophosphorylase (utp) (NTPP8), EC 3.6.1.8
   H2O + UTP => H+ + Diphosphate + UMP  (cytosol)
   Genes: WP_082156699.1

44. Nicotinate-nucleotide adenylyltransferase (NNATr), EC 2.7.7.18
   ATP + H+ + Nicotinate D-ribonucleotide <=> Deamino-NAD+ + Diphosphate  (cytosol)
   Genes: WP_082156597.1

45. 5'-nucleotidase (CMP) (NTD4), EC 3.1.3.91
   CMP + H2O => Cytidine + Phosphate  (cytosol)

46. Cytidine deaminase (CYTD), EC 3.5.4.5
   Cytidine + H+ + H2O => Ammonium + Uridine  (cytosol)
   Genes: WP_048679609.1

47. Uridine kinase  ATPUridine (URIK1), EC 2.7.1.48
   ATP + Uridine => ADP + H+ + UMP  (cytosol)
   Genes: WP_048683711.1

48. Uridine kinase (GTP:Uridine) (URIK2), EC 2.7.1.48
   GTP + Uridine => GDP + H+ + UMP  (cytosol)
   Genes: WP_048683711.1

49. ATP:cytidine 5'-phosphotransferase (CYTDK1), EC 2.7.1.48
   ATP + Cytidine => ADP + CMP + H+  (cytosol)
   Genes: WP_048683711.1

50. Cytidine kinase (GTP) (CYTDK2), EC 2.7.1.48
   Cytidine + GTP => CMP + GDP + H+  (cytosol)
   Genes: WP_048683711.1

51. Nucleoside-triphosphatase (GTP) (NTP3), EC 3.6.5.6
   GTP + H2O => GDP + H+ + Phosphate  (cytosol)
   Genes: WP_048680270.1

52. Nucleoside triphosphate pyrophosphorylase (gtp) (NTPP2), EC 3.6.1.8
   GTP + H2O => GMP + H+ + Diphosphate  (cytosol)
   Genes: WP_082156699.1

53. Nucleoside triphosphate pyrophosphorylase (atp) (NTPP6), EC 3.6.1.8
   ATP + H2O => AMP + H+ + Diphosphate  (cytosol)
   Genes: WP_082156699.1

54. Nucleoside triphosphate tripolyhydrolase (NTPTP2)
   GTP + H2O => Guanosine + Inorganic triphosphate  (cytosol)
   Genes: WP_048679389.1

55. Ribonucleoside-diphosphate reductase (ADP) (RNDR1), EC 1.17.4.1
   ADP + Reduced thioredoxin => DADP + H2O + Oxidized thioredoxin  (cytosol)
   Genes: WP_048680715.1

56. Deoxyadenylate kinase (DADK), EC 2.7.4.3
   ATP + DAMP <=> ADP + DADP  (cytosol)
   Genes: WP_048680898.1 or WP_048682708.1

57. Nucleoside-diphosphate kinase (ATP:dADP) (NDPK8), EC 2.7.4.6
   ATP + DADP <=> ADP + DATP  (cytosol)
   Genes: WP_048678189.1

58. Nucleoside triphosphate pyrophosphorylase (datp) (NTPP5), EC 3.6.1.19
   DATP + H2O => DAMP + H+ + Diphosphate  (cytosol)
   Genes: WP_082156699.1

59. Ribonucleoside-diphosphate reductase (GDP) (RNDR2), EC 1.17.4.1
   GDP + Reduced thioredoxin => DGDP + H2O + Oxidized thioredoxin  (cytosol)
   Genes: WP_048680715.1 or (WP_048678214.1 and WP_048678613.1)

60. Deoxyguanylate kinase (dGMP:ATP) (DGK1), EC 2.7.4.8
   ATP + DGMP <=> ADP + DGDP  (cytosol)
   Genes: WP_048678381.1

61. Nucleoside-diphosphate kinase (ATP:dGDP) (NDPK5), EC 2.7.4.6
   ATP + DGDP <=> ADP + DGTP  (cytosol)
   Genes: WP_048678189.1

62. Nucleoside triphosphate pyrophosphorylase (dgtp) (NTPP1), EC 3.6.1.19
   DGTP + H2O => DGMP + H+ + Diphosphate  (cytosol)
   Genes: WP_082156699.1

63. Nucleoside triphosphate tripolyhydrolase (NTPTP1), EC 3.1.5.1
   DGTP + H2O => Deoxyguanosine + Inorganic triphosphate  (cytosol)
   Genes: WP_048679389.1

64. Ribonucleoside-diphosphate reductase (UDP) (RNDR4), EC 1.17.4.1
   Reduced thioredoxin + UDP => DUDP + H2O + Oxidized thioredoxin  (cytosol)
   Genes: WP_048680715.1

65. Thymidine kinase (ATP:thymidine) (TMDK1), EC 2.7.1.21
   ATP + Thymidine => ADP + DTMP + H+  (cytosol)
   Genes: WP_048679689.1

66. DCTP deaminase (DCTPD), EC 3.5.4.13
   DCTP + H+ + H2O => DUTP + Ammonium  (cytosol)
   Genes: WP_048684094.1

67. Nucleoside-diphosphate kinase (ATP:CDP) (NDPK3), EC 2.7.4.6
   ATP + CDP <=> ADP + CTP  (cytosol)
   Genes: WP_048678189.1

68. Nucleoside-triphosphatase (CTP) (NTP5), EC 3.6.1.5
   CTP + H2O => CDP + H+ + Phosphate  (cytosol)
   Genes: WP_048680270.1

69. Ribonucleoside-diphosphate reductase (CDP) (RNDR3), EC 1.17.4.1
   CDP + Reduced thioredoxin => DCDP + H2O + Oxidized thioredoxin  (cytosol)
   Genes: WP_048680715.1 or (WP_048678214.1 and WP_048678613.1)

70. Nucleoside-diphosphate kinase (ATP:dCDP) (NDPK7), EC 2.7.4.6
   ATP + DCDP <=> ADP + DCTP  (cytosol)
   Genes: WP_048678189.1

71. Nucleoside triphosphate pyrophosphorylase (dctp) (NTPP3), EC 3.6.1.65
   DCTP + H2O => DCMP + H+ + Diphosphate  (cytosol)
   Genes: WP_048679090.1 or WP_048683010.1 or WP_082156699.1

72. Nucleoside triphosphate pyrophosphorylase (ctp) (NTPP4), EC 3.6.1.8
   CTP + H2O => CMP + H+ + Diphosphate  (cytosol)
   Genes: WP_048679090.1 or WP_048683010.1 or WP_082156699.1